Guanine degradation in Paracoccus laeviglucosivorans

Class: Purine metabolism. Proteins placed by automatic annotation (unreviewed entries).

Sub-pathway: xanthine from guanine
Step 1 of 1: guanine deaminase (EC 3.5.4.3). Genes: SAMN06265221_106141 (A0A521D838)
  guanine + H2O + H(+) = xanthine + NH4(+) [RHEA:14665]
